Organism: Alligator mississippiensis. Proteins placed by automatic annotation (unreviewed entries).

Sub-pathway: D-fructose 6-phosphate from N-acetylneuraminate
Step 4 of 5: N-acetylglucosamine-6-phosphate deacetylase (EC 3.5.1.25). Genes: AMDHD2 (Y1Q_0020393, A0A151N7E6)
  N-acetyl-D-glucosamine 6-phosphate + H2O = D-glucosamine 6-phosphate + acetate [RHEA:22936]

Pathway: N-acetylneuraminate degradation (amino-sugar metabolism) in Alligator mississippiensis.
